[NiFe] hydrogenase maturation in Acidianus manzaensis

Class: Protein modification. Proteins placed by automatic annotation (unreviewed entries).

Member. Genes: B6F84_04075 (A0A1W6JYE8)
  C-terminal L-cysteinyl-[HypE protein] + carbamoyl phosphate + ATP + H2O = C-terminal S-carboxamide-L-cysteinyl-[HypE protein] + AMP + phosphate + diphosphate + H(+) [RHEA:55636]
